Protein translocation > mitochondrion > outer mitochondrion membrane TOM translocation system > receptor component OM64
Spirodela polyrhiza, MapMan bin assignment (MapMan store resource 545)

Identifier: 23.2.1.4
Parent bin: Protein translocation > mitochondrion > outer mitochondrion membrane TOM translocation system

Genes assigned to this bin (1):
- spipo2g0043100
